Organism: Mytilus galloprovincialis. Proteins placed by automatic annotation (unreviewed entries).

Other members. Genes: MGAL_10B036042 (A0A8B6EC09)

Pathway: 3',5'-cyclic AMP degradation (purine metabolism) in Mytilus galloprovincialis.
